1-deoxy-D-xylulose 5-phosphate biosynthesis in Gordonia sputi NBRC 100414

Class: Metabolic intermediate biosynthesis. Proteins placed by automatic annotation (unreviewed entries).

Sub-pathway: 1-deoxy-D-xylulose 5-phosphate from D-glyceraldehyde 3-phosphate and pyruvate
Step 1 of 1: 1-deoxy-D-xylulose-5-phosphate synthase (EC 2.2.1.7). Genes: dxs (GOSPT_005_00320, H5TUY6)
  D-glyceraldehyde 3-phosphate + pyruvate + H(+) = 1-deoxy-D-xylulose 5-phosphate + CO2 [RHEA:12605]
